MapMan bin: Lipid metabolism > fatty acid biosynthesis > fatty acid desaturation > electron supply > NADH:cytochrome-b5 reductase (CBR1)
Species: Zoysia japonica ssp. nagirizaki
Database: MapMan bin assignment (PLAZA 5.0)
Identifier: 5.1.7.1.1
Parent bin: Lipid metabolism > fatty acid biosynthesis > fatty acid desaturation > electron supply

Genes assigned to this bin (2):
- Zjn_sc00027.1.g06360.1.sm.mkhc
- Zjn_sc00012.1.g07580.1.sm.mkhc
